A KEGG organism pathway
Organism: Rhodococcus koreensis (Prokaryotes > Bacteria > Actinomycetota > Rhodococcus)
Projected from a reference pathway through KEGG orthologs, so not all of it need apply to this organism.

Genes
- JWS14_47605: AMP-binding protein [K15868; EC 6.2.1.7]

Name of this pathway: Secondary bile acid biosynthesis - Rhodococcus koreensis
KEGG pathway rko00121
Class: Metabolism > Lipid metabolism
